Prostaglandin biosynthesis in Steinernema carpocapsae

Class: Lipid metabolism. Proteins placed by automatic annotation (unreviewed entries).

Member: prostaglandin-E synthase (EC 5.3.99.3). Genes: L596_020104 (A0A4U5MT74)
  prostaglandin H2 = prostaglandin E2 [RHEA:12893]
  prostaglandin H2 = (12S)-hydroxy-(5Z,8E,10E)-heptadecatrienoate + malonaldehyde [RHEA:48644]
